L-arabinose degradation via L-ribulose in Furfurilactobacillus rossiae DSM 15814

Class: Carbohydrate degradation. Proteins placed by automatic annotation (unreviewed entries).

Sub-pathway: D-xylulose 5-phosphate from L-arabinose (bacterial route)
Step 1 of 3: L-arabinose isomerase (EC 5.3.1.4). Genes: araA (FD35_GL000629, A0A0R1RK59)
  beta-L-arabinopyranose = L-ribulose [RHEA:14821]
